# Protein modification > cysteine disulfide formation > chloroplast

Organism: Tarenaya hassleriana
Source: MapMan bin assignment (PLAZA 5.0)

Protein modification > cysteine disulfide formation > chloroplast > thiol-disulfide oxidoreductase (LTO1) (1):
- THA.LOC104807519

Protein modification > cysteine disulfide formation > chloroplast > protein disulfide isomerase (LQY1) (1):
THA.LOC104813791

Protein modification > cysteine disulfide formation > chloroplast > protein disulfide isomerase (SCO2/CYO1) (1):
- THA.LOC104798819

Identifier: 18.12.2
Parent bin: Protein modification > cysteine disulfide formation
Child terms with annotated genes: Protein modification > cysteine disulfide formation > chloroplast > thiol-disulfide oxidoreductase (LTO1) (1); Protein modification > cysteine disulfide formation > chloroplast > protein disulfide isomerase (LQY1) (1); Protein modification > cysteine disulfide formation > chloroplast > protein disulfide isomerase (SCO2/CYO1) (1)
